Organism: Sesamum indicum
Source: PlantRegMap
Method: promoter scan with the factor's binding motif, no further support

Genes with the motif in their promoter (1187):
LOC105155175, LOC105155191, LOC105155203, LOC105155205, LOC105155228, LOC105155247, LOC105155259, LOC105155399, LOC105155437, LOC105155469, LOC105155473, LOC105155497, LOC105155520, LOC105155564, LOC105155597, LOC105155668, LOC105155691, LOC105155730, LOC105155813, LOC105155838, LOC105155847, LOC105155859, LOC105155982, LOC105156003, LOC105156020,
LOC105156039, LOC105156047, LOC105156060, LOC105156070, LOC105156072, LOC105156095, LOC105156098, LOC105156111, LOC105156145, LOC105156151, LOC105156184, LOC105156189, LOC105156196, LOC105156197, LOC105156207, LOC105156221, LOC105156222, LOC105156266, LOC105156294, LOC105156344, LOC105156358, LOC105156362, LOC105156385, LOC105156407, LOC105156419,
LOC105156434, LOC105156441, LOC105156481, LOC105156483, LOC105156492, LOC105156521, LOC105156530, LOC105156605, LOC105156633, LOC105156637, LOC105156644, LOC105156646, LOC105156675, LOC105156680, LOC105156694, LOC105156695, LOC105156703, LOC105156704, LOC105156707, LOC105156721, LOC105156738, LOC105156768, LOC105156777, LOC105156823, LOC105156865,
LOC105156906, LOC105156961, LOC105156968, LOC105156970, LOC105157004, LOC105157006, LOC105157043, LOC105157050, LOC105157083, LOC105157109, LOC105157132, LOC105157137, LOC105157138, LOC105157187, LOC105157189, LOC105157219, LOC105157355, LOC105157356, LOC105157382, LOC105157399, LOC105157453, LOC105157464, LOC105157506, LOC105157507, LOC105157530,
LOC105157559, LOC105157563, LOC105157623, LOC105157631, LOC105157633, LOC105157654, LOC105157743, LOC105157750, LOC105157761, LOC105157798, LOC105157802, LOC105157822, LOC105157896, LOC105157916, LOC105157927, LOC105157968, LOC105158015, LOC105158044, LOC105158045, LOC105158062, LOC105158067, LOC105158117, LOC105158148, LOC105158165, LOC105158180,
LOC105158181, LOC105158214, LOC105158306, LOC105158330, LOC105158358, LOC105158385, LOC105158406, LOC105158414, LOC105158440, LOC105158452, LOC105158458, LOC105158468, LOC105158518, LOC105158553, LOC105158591, LOC105158598, LOC105158620, LOC105158664, LOC105158671, LOC105158681, LOC105158714, LOC105158724, LOC105158746, LOC105158787, LOC105158793,
LOC105158808, LOC105158813, LOC105158855, LOC105158888, LOC105158975, LOC105159026, LOC105159048, LOC105159069, LOC105159071, LOC105159111, LOC105159127, LOC105159156, LOC105159157, LOC105159230, LOC105159248, LOC105159288, LOC105159317, LOC105159321, LOC105159342, LOC105159347, LOC105159357, LOC105159367, LOC105159376, LOC105159379, LOC105159387,
LOC105159391, LOC105159398, LOC105159400, LOC105159403, LOC105159455, LOC105159512, LOC105159539, LOC105159551, LOC105159552, LOC105159584, LOC105159593, LOC105159613, LOC105159636, LOC105159637, LOC105159708, LOC105159716, LOC105159732, LOC105159757, LOC105159808, LOC105159820, LOC105159828, LOC105159843, LOC105159872, LOC105159891, LOC105159894,
LOC105159971, LOC105160007, LOC105160038, LOC105160042, LOC105160085, LOC105160097, LOC105160102, LOC105160129, LOC105160140, LOC105160142, LOC105160149, LOC105160152, LOC105160161, LOC105160171, LOC105160179, LOC105160184, LOC105160185, LOC105160194, LOC105160195, LOC105160211, LOC105160212, LOC105160229, LOC105160247, LOC105160248, LOC105160260,
LOC105160317, LOC105160332, LOC105160343, LOC105160365, LOC105160366, LOC105160369, LOC105160416, LOC105160474, LOC105160476, LOC105160501, LOC105160515, LOC105160516, LOC105160525, LOC105160561, LOC105160591, LOC105160609, LOC105160656, LOC105160668, LOC105160697, LOC105160703, LOC105160725, LOC105160741, LOC105160744, LOC105160748, LOC105160776,
LOC105160785, LOC105160787, LOC105160792, LOC105160794, LOC105160816, LOC105160824, LOC105160830, LOC105160833, LOC105160855, LOC105160891, LOC105160948, LOC105160979, LOC105161021, LOC105161056, LOC105161089, LOC105161102, LOC105161125, LOC105161168, LOC105161186, LOC105161198, LOC105161206, LOC105161216, LOC105161268, LOC105161274, LOC105161277,
LOC105161283, LOC105161284, LOC105161287, LOC105161319, LOC105161322, LOC105161326, LOC105161332, LOC105161360, LOC105161396, LOC105161401, LOC105161409, LOC105161498, LOC105161507, LOC105161510, LOC105161572, LOC105161590, LOC105161599, LOC105161624, LOC105161651, LOC105161733, LOC105161745, LOC105161752, LOC105161764, LOC105161766, LOC105161799,
LOC105161822, LOC105161863, LOC105161869, LOC105161871, LOC105161874, LOC105161883, LOC105161899, LOC105162006, LOC105162017, LOC105162020, LOC105162022, LOC105162053, LOC105162058, LOC105162087, LOC105162101, LOC105162127, LOC105162187, LOC105162229, LOC105162237, LOC105162247, LOC105162251, LOC105162287, LOC105162292, LOC105162370, LOC105162394,
LOC105162405, LOC105162407, LOC105162460, LOC105162461, LOC105162475, LOC105162479, LOC105162495, LOC105162517, LOC105162544, LOC105162555, LOC105162562, LOC105162618, LOC105162683, LOC105162743, LOC105162823, LOC105162867, LOC105162893, LOC105162989, LOC105162990, LOC105162991, LOC105162996, LOC105162998, LOC105163007, LOC105163008, LOC105163010,
LOC105163017, LOC105163028, LOC105163042, LOC105163061, LOC105163062, LOC105163063, LOC105163076, LOC105163101, LOC105163115, LOC105163145, LOC105163159, LOC105163189, LOC105163215, LOC105163261, LOC105163398, LOC105163428, LOC105163466, LOC105163539, LOC105163593, LOC105163618, LOC105163684, LOC105163687, LOC105163691, LOC105163735, LOC105163746,
LOC105163776, LOC105163850, LOC105163936, LOC105163941, LOC105163975, LOC105164004, LOC105164006, LOC105164023, LOC105164029, LOC105164047, LOC105164068, LOC105164121, LOC105164154, LOC105164156, LOC105164174, LOC105164193, LOC105164260, LOC105164263, LOC105164305, LOC105164331, LOC105164359, LOC105164376, LOC105164390, LOC105164395, LOC105164400,
LOC105164403, LOC105164414, LOC105164454, LOC105164523, LOC105164558, LOC105164573, LOC105164630, LOC105164643, LOC105164645, LOC105164649, LOC105164729, LOC105164760, LOC105164797, LOC105164828, LOC105164839, LOC105164845, LOC105164859, LOC105164868, LOC105164872, LOC105164900, LOC105164919, LOC105164927, LOC105164939, LOC105164949, LOC105164952,
LOC105164958, LOC105164985, LOC105165010, LOC105165025, LOC105165026, LOC105165063, LOC105165079, LOC105165091, LOC105165097, LOC105165115, LOC105165129, LOC105165134, LOC105165156, LOC105165158, LOC105165167, LOC105165180, LOC105165185, LOC105165204, LOC105165226, LOC105165240, LOC105165275, LOC105165288, LOC105165294, LOC105165296, LOC105165358,
LOC105165369, LOC105165377, LOC105165416, LOC105165456, LOC105165463, LOC105165482, LOC105165483, LOC105165487, LOC105165527, LOC105165538, LOC105165625, LOC105165671, LOC105165689, LOC105165701, LOC105165802, LOC105165820, LOC105165830, LOC105165861, LOC105165887, LOC105165913, LOC105165929, LOC105165938, LOC105165964, LOC105165988, LOC105166020,
LOC105166032, LOC105166043, LOC105166045, LOC105166053, LOC105166059, LOC105166084, LOC105166094, LOC105166095, LOC105166101, LOC105166115, LOC105166126, LOC105166148, LOC105166195, LOC105166203, LOC105166223, LOC105166226, LOC105166230, LOC105166262, LOC105166263, LOC105166271, LOC105166318, LOC105166323, LOC105166351, LOC105166376, LOC105166389,
LOC105166405, LOC105166417, LOC105166504, LOC105166512, LOC105166526, LOC105166589, LOC105166604, LOC105166638, LOC105166656, LOC105166677, LOC105166692, LOC105166778, LOC105166809, LOC105166843, LOC105166853, LOC105166870, LOC105166877, LOC105166896, LOC105166901, LOC105166906, LOC105166922, LOC105166949, LOC105166954, LOC105166963, LOC105166984,
LOC105166988, LOC105166989, LOC105167006, LOC105167007, LOC105167012, LOC105167036, LOC105167041, LOC105167046, LOC105167149, LOC105167186, LOC105167259, LOC105167327, LOC105167345, LOC105167354, LOC105167398, LOC105167438, LOC105167444, LOC105167531, LOC105167555, LOC105167556, LOC105167569, LOC105167578, LOC105167597, LOC105167606, LOC105167673,
LOC105167689, LOC105167701, LOC105167742, LOC105167756, LOC105167818, LOC105167824, LOC105167836, LOC105167842, LOC105167864, LOC105167871, LOC105167874, LOC105167878, LOC105167879, LOC105167881, LOC105167898, LOC105167943, LOC105167990, LOC105168012, LOC105168014, LOC105168039, LOC105168054, LOC105168087, LOC105168108, LOC105168199, LOC105168226,
LOC105168236, LOC105168240, LOC105168285, LOC105168297, LOC105168319, LOC105168320, LOC105168388, LOC105168398, LOC105168425, LOC105168483, LOC105168502, LOC105168504, LOC105168517, LOC105168540, LOC105168555, LOC105168563, LOC105168565, LOC105168570, LOC105168585, LOC105168590, LOC105168602, LOC105168604, LOC105168671, LOC105168732, LOC105168734,
LOC105168758, LOC105168775, LOC105168794, LOC105168820, LOC105168822, LOC105168855, LOC105168873, LOC105168899, LOC105168917, LOC105168924, LOC105168939, LOC105168950, LOC105168957, LOC105169012, LOC105169070, LOC105169103, LOC105169109, LOC105169211, LOC105169213, LOC105169234, LOC105169257, LOC105169272, LOC105169314, LOC105169329, LOC105169330,
LOC105169370, LOC105169373, LOC105169394, LOC105169396, LOC105169411, LOC105169441, LOC105169511, LOC105169516, LOC105169520, LOC105169533, LOC105169538, LOC105169571, LOC105169573, LOC105169594, LOC105169603, LOC105169607, LOC105169617, LOC105169632, LOC105169635, LOC105169649, LOC105169683, LOC105169691, LOC105169696, LOC105169700, LOC105169741,
LOC105169742, LOC105169765, LOC105169776, LOC105169781, LOC105169794, LOC105169817, LOC105169823, LOC105169826, LOC105169847, LOC105169862, LOC105169880, LOC105169884, LOC105169927, LOC105169949, LOC105169974, LOC105169975, LOC105169980, LOC105170039, LOC105170051, LOC105170054, LOC105170067, LOC105170072, LOC105170074, LOC105170081, LOC105170110,
LOC105170111, LOC105170129, LOC105170131, LOC105170157, LOC105170158, LOC105170185, LOC105170198, LOC105170199, LOC105170203, LOC105170205, LOC105170211, LOC105170238, LOC105170252, LOC105170277, LOC105170281, LOC105170290, LOC105170317, LOC105170323, LOC105170333, LOC105170336, LOC105170351, LOC105170357, LOC105170376, LOC105170396, LOC105170397,
LOC105170400, LOC105170459, LOC105170469, LOC105170520, LOC105170528, LOC105170536, LOC105170560, LOC105170640, LOC105170644, LOC105170655, LOC105170682, LOC105170690, LOC105170693, LOC105170702, LOC105170705, LOC105170711, LOC105170713, LOC105170714, LOC105170739, LOC105170785, LOC105170800, LOC105170819, LOC105170828, LOC105170884, LOC105170894,
LOC105170939, LOC105170963, LOC105170987, LOC105171034, LOC105171061, LOC105171079, LOC105171087, LOC105171093, LOC105171120, LOC105171130, LOC105171132, LOC105171159, LOC105171244, LOC105171295, LOC105171371, LOC105171379, LOC105171381, LOC105171392, LOC105171442, LOC105171454, LOC105171490, LOC105171533, LOC105171547, LOC105171598, LOC105171601,
LOC105171654, LOC105171655, LOC105171691, LOC105171711, LOC105171735, LOC105171747, LOC105171756, LOC105171767, LOC105171799, LOC105171807, LOC105171812, LOC105171859, LOC105171906, LOC105171914, LOC105171930, LOC105171953, LOC105171957, LOC105172031, LOC105172072, LOC105172079, LOC105172081, LOC105172085, LOC105172112, LOC105172118, LOC105172119,
LOC105172211, LOC105172244, LOC105172273, LOC105172285, LOC105172291, LOC105172300, LOC105172304, LOC105172309, LOC105172344, LOC105172348, LOC105172351, LOC105172358, LOC105172371, LOC105172449, LOC105172457, LOC105172479, LOC105172488, LOC105172495, LOC105172502, LOC105172530, LOC105172555, LOC105172561, LOC105172584, LOC105172589, LOC105172602,
LOC105172615, LOC105172653, LOC105172661, LOC105172665, LOC105172675, LOC105172693, LOC105172697, LOC105172710, LOC105172721, LOC105172767, LOC105172806, LOC105172813, LOC105172854, LOC105172863, LOC105172866, LOC105172937, LOC105172970, LOC105172986, LOC105172991, LOC105172997, LOC105173016, LOC105173018, LOC105173049, LOC105173068, LOC105173069,
LOC105173074, LOC105173081, LOC105173101, LOC105173111, LOC105173116, LOC105173141, LOC105173143, LOC105173160, LOC105173166, LOC105173204, LOC105173223, LOC105173244, LOC105173257, LOC105173268, LOC105173270, LOC105173323, LOC105173325, LOC105173331, LOC105173421, LOC105173466, LOC105173490, LOC105173552, LOC105173562, LOC105173577, LOC105173672,
LOC105173686, LOC105173687, LOC105173689, LOC105173716, LOC105173738, LOC105173844, LOC105173847, LOC105173856, LOC105173858, LOC105173879, LOC105173881, LOC105173890, LOC105173918, LOC105173934, LOC105173989, LOC105173997, LOC105174094, LOC105174112, LOC105174115, LOC105174136, LOC105174207, LOC105174208, LOC105174237, LOC105174254, LOC105174263,
LOC105174288, LOC105174316, LOC105174335, LOC105174374, LOC105174380, LOC105174387, LOC105174393, LOC105174436, LOC105174448, LOC105174459, LOC105174466, LOC105174472, LOC105174560, LOC105174573, LOC105174604, LOC105174625, LOC105174633, LOC105174655, LOC105174663, LOC105174666, LOC105174670, LOC105174688, LOC105174707, LOC105174714, LOC105174759,
LOC105174768, LOC105174834, LOC105174913, LOC105174916, LOC105174926, LOC105174962, LOC105174985, LOC105175001, LOC105175008, LOC105175040, LOC105175042, LOC105175055, LOC105175071, LOC105175103, LOC105175113, LOC105175120, LOC105175133, LOC105175142, LOC105175174, LOC105175205, LOC105175223, LOC105175253, LOC105175255, LOC105175311, LOC105175317,
LOC105175333, LOC105175337, LOC105175355, LOC105175356, LOC105175358, LOC105175372, LOC105175425, LOC105175426, LOC105175455, LOC105175489, LOC105175507, LOC105175527, LOC105175539, LOC105175573, LOC105175582, LOC105175594, LOC105175623, LOC105175637, LOC105175639, LOC105175644, LOC105175659, LOC105175660, LOC105175688, LOC105175752, LOC105175759,
LOC105175771, LOC105175777, LOC105175788, LOC105175801, LOC105175819, LOC105175833, LOC105175852, LOC105175854, LOC105175855, LOC105175858, LOC105175859, LOC105175865, LOC105175883, LOC105175890, LOC105175915, LOC105175918, LOC105175923, LOC105175944, LOC105175945, LOC105175950, LOC105175951, LOC105175972, LOC105175996, LOC105176046, LOC105176089,
LOC105176094, LOC105176104, LOC105176203, LOC105176206, LOC105176225, LOC105176248, LOC105176270, LOC105176284, LOC105176308, LOC105176316, LOC105176319, LOC105176333, LOC105176388, LOC105176416, LOC105176417, LOC105176454, LOC105176503, LOC105176513, LOC105176566, LOC105176612, LOC105176638, LOC105176664, LOC105176666, LOC105176701, LOC105176707,
LOC105176771, LOC105176774, LOC105176880, LOC105176899, LOC105176932, LOC105176949, LOC105176969, LOC105176977, LOC105177010, LOC105177015, LOC105177032, LOC105177090, LOC105177121, LOC105177144, LOC105177166, LOC105177169, LOC105177217, LOC105177239, LOC105177264, LOC105177270, LOC105177284, LOC105177308, LOC105177309, LOC105177314, LOC105177321,
LOC105177332, LOC105177333, LOC105177380, LOC105177396, LOC105177400, LOC105177408, LOC105177425, LOC105177433, LOC105177457, LOC105177462, LOC105177472, LOC105177475, LOC105177484, LOC105177490, LOC105177518, LOC105177520, LOC105177598, LOC105177602, LOC105177630, LOC105177645, LOC105177673, LOC105177675, LOC105177682, LOC105177748, LOC105177749,
LOC105177792, LOC105177817, LOC105177825, LOC105177855, LOC105177861, LOC105177872, LOC105177875, LOC105177898, LOC105177902, LOC105177941, LOC105177945, LOC105177969, LOC105177990, LOC105177997, LOC105178010, LOC105178032, LOC105178049, LOC105178074, LOC105178085, LOC105178105, LOC105178113, LOC105178148, LOC105178187, LOC105178192, LOC105178193,
LOC105178206, LOC105178210, LOC105178219, LOC105178228, LOC105178239, LOC105178268, LOC105178321, LOC105178337, LOC105178361, LOC105178369, LOC105178374, LOC105178385, LOC105178390, LOC105178427, LOC105178436, LOC105178437, LOC105178450, LOC105178534, LOC105178542, LOC105178543, LOC105178562, LOC105178565, LOC105178591, LOC105178624, LOC105178639,
LOC105178670, LOC105178709, LOC105178769, LOC105178841, LOC105178861, LOC105178880, LOC105178904, LOC105178932, LOC105178933, LOC105178943, LOC105178967, LOC105178978, LOC105178980, LOC105178987, LOC105178998, LOC105179055, LOC105179069, LOC105179083, LOC105179099, LOC105179131, LOC105179193, LOC105179213, LOC105179216, LOC105179218, LOC105179235,
LOC105179268, LOC105179299, LOC105179323, LOC105179348, LOC105179395, LOC105179434, LOC105179442, LOC105179489, LOC105179520, LOC105179529, LOC105179531, LOC105179537, LOC105179569, LOC105179575, LOC105179583, LOC105179614, LOC105179621, LOC105179626, LOC105179631, LOC105179720, LOC105179763, LOC105179798, LOC105179836, LOC105179847, LOC105179868,
LOC105179886, LOC105179893, LOC105179912, LOC105179934, LOC105179941, LOC105180081, LOC105180082, LOC105180088, LOC105180106, LOC105180132, LOC105180158, LOC105180167, LOC105180174, LOC105180191, LOC105180199, LOC105180217, LOC105180221, LOC105180230, LOC105180300, LOC105180303, LOC105180322, LOC105180354, LOC105180359, TRNAA-UGC, TRNAC-GCA,
TRNAD-GUC, TRNAF-GAA, TRNAG-GCC, TRNAG-UCC, TRNAH-GUG, TRNAL-AAG, TRNAM-CAU, TRNAN-GUU, TRNAP-CGG, TRNAT-AGU, TRNAT-UGU, TRNAW-CCA

Regulon: LOC105161312 targets
Product: uncharacterized LOC105161312
